Organism: Onishia taeanensis. Proteins placed by automatic annotation (unreviewed entries).

Sub-pathway: D-ribose 5-phosphate from beta-D-ribopyranose
Step 1 of 2: D-ribose pyranase (EC 5.4.99.62). Genes: rbsD (SAMN05216571_11627, A0A1G7UR99)
  beta-D-ribopyranose = beta-D-ribofuranose [RHEA:25432]
Step 2 of 2: ribokinase (EC 2.7.1.15). Genes: rbsK (SAMN05216571_103230, A0A1G7QF96)
  D-ribose + ATP = D-ribose 5-phosphate + ADP + H(+) [RHEA:13697]

Pathway: D-ribose degradation (carbohydrate metabolism) in Onishia taeanensis.
